Organism: Sphingopyxis flava. Proteins placed by automatic annotation (unreviewed entries).

Sub-pathway: succinyl-CoA from propanoyl-CoA
Step 1 of 3: propionyl-CoA carboxylase (EC 6.4.1.3). Genes: SAMN06295937_100942 (A0A1T5C9N5)
  propanoyl-CoA + hydrogencarbonate + ATP = (S)-methylmalonyl-CoA + ADP + phosphate + H(+) [RHEA:23720]

Pathway: propanoyl-CoA degradation (metabolic intermediate metabolism) in Sphingopyxis flava.
